Tetrahydrofolylpolyglutamate biosynthesis in Puccinia graminis f. sp. tritici

Class: Cofactor biosynthesis. Proteins placed by automatic annotation (unreviewed entries).

Member: tetrahydrofolate synthase (EC 6.3.2.17). Genes: MET7_2 (PGT21_002048, A0A5B0P3H6), MET7_1 (PGT21_001088, A0A5B0QHQ6)
  (6S)-5,6,7,8-tetrahydrofolyl-(gamma-L-Glu)(n) + L-glutamate + ATP = (6S)-5,6,7,8-tetrahydrofolyl-(gamma-L-Glu)(n+1) + ADP + phosphate + H(+) [RHEA:10580]
Other members. Genes: FOL3_1 (PGT21_031074, A0A5B0N838), FOL3_2 (PGT21_036736, A0A5B0R3X0)
